EMBL GEMs Desulfomonile tiedjei DSM 6799: Glycine and Serine Metabolism
Organism: Desulfomonile tiedjei DSM 6799
6 reactions and 8 genes.
The model file names no subsystems; reactions are grouped by the subsystem or pathway that their identifiers have in BiGG, VMH, KEGG or MetaCyc, so a group may be only a fragment of its pathway.

- L-Serine + 5,6,7,8-Tetrahydrofolate <-> Glycine + H2O + 5,10-Methylenetetrahydrofolate in the cytosol. Glycine hydroxymethyltransferase, reversible (EC 2.1.2.1), encoded by WP_014808910.1.
- Acetyl-CoA + Glycine <-> L-2-Amino-3-oxobutanoate + CoA in the cytosol. Glycine C-acetyltransferase (EC 2.3.1.37), encoded by WP_014812374.1 or WP_014812992.1.
- ATP + (R)-Glycerate -> D-Glycerate 2-phosphate + ADP + H+ in the cytosol. Glycerate kinase (EC 2.7.1.31), encoded by WP_014813204.1.
- 3-Phospho-D-glycerate + NAD+ -> 3-Phosphohydroxypyruvate + H+ + NADH in the cytosol. Phosphoglycerate dehydrogenase (EC 1.1.1.95), encoded by WP_014810209.1 or WP_083846821.1.
- 3-Phosphohydroxypyruvate + L-Glutamate -> 2-Oxoglutarate + O-Phospho-L-serine in the cytosol. Phosphoserine transaminase (EC 2.6.1.52), encoded by WP_014811138.1.
- NAD+ + L-Threonine -> L-2-Amino-3-oxobutanoate + H+ + NADH in the cytosol. L-threonine dehydrogenase (EC 1.1.1.103), encoded by WP_014812004.1.